Ectoine biosynthesis in Halopseudomonas salegens

Class: Amine and polyamine biosynthesis. Proteins placed by automatic annotation (unreviewed entries).

Sub-pathway: L-ectoine from L-aspartate 4-semialdehyde
Step 1 of 3: diaminobutyrate--2-oxoglutarate transaminase (EC 2.6.1.76). Genes: SAMN05216210_2245 (A0A1H2GEY1)
  L-2,4-diaminobutanoate + 2-oxoglutarate = L-aspartate 4-semialdehyde + L-glutamate [RHEA:11160]
Step 2 of 3: diaminobutyrate acetyltransferase (EC 2.3.1.178). Genes: ectA (SAMN05216210_2244, A0A1H2GEL0)
  L-2,4-diaminobutanoate + acetyl-CoA = (2S)-4-acetamido-2-aminobutanoate + CoA + H(+) [RHEA:16901]
Step 3 of 3: ectoine synthase (EC 4.2.1.108). Genes: ectC (SAMN05216210_2246, A0A1H2GE26)
  (2S)-4-acetamido-2-aminobutanoate = L-ectoine + H2O [RHEA:17281]
